Alpha-ribazole biosynthesis in Rivibacter subsaxonicus

Class: Nucleoside biosynthesis. Proteins placed by automatic annotation (unreviewed entries).

Sub-pathway: alpha-ribazole from 5,6-dimethylbenzimidazole
Step 1 of 2: nicotinate-nucleotide--dimethylbenzimidazole phosphoribosyltransferase (EC 2.4.2.21). Genes: EV670_0073 (A0A4Q7VZV5)
  5,6-dimethylbenzimidazole + nicotinate beta-D-ribonucleotide = alpha-ribazole 5'-phosphate + nicotinate + H(+) [RHEA:11196]
